# Nitrogen metabolism - Bacillus arachidis
KEGG pathway bard00910
Organism: Bacillus arachidis (Prokaryotes > Bacteria > Bacilli > Bacillus)
Genes are placed on KEGG's reference pathway by orthology. The organism may not use every step.
Class: Metabolism > Energy metabolism

The biological process of the nitrogen cycle is a complex interplay among many microorganisms catalyzing different reactions, where nitrogen is found in various oxidation states ranging from +5 in nitrate to -3 in ammonia. The core nitrogen cycle involves four reduction pathways and two oxidation pathways. Nitrogen fixation is the process of reducing atmospheric molecular nitrogen to ammonia, a biologically useful reduced form incorporated into amino acids and other vital compounds. The ability of fixing atmospheric nitrogen by the nitrogenase enzyme complex is present in restricted prokaryotes (diazotrophs). The other reduction pathways are assimilatory nitrate reduction and dissimilatory nitrate reduction both for conversion to ammonia, and denitrification. Denitrification is a respiration in which nitrate or nitrite is reduced as a terminal electron acceptor under low oxygen or anoxic conditions, producing gaseous nitrogen compounds (N2, NO and N2O) to the atmosphere. The two oxidation pathways are nitrification and anaerobic ammonium oxidation (anammox). Nitrification is the oxidation of ammonia (NH3) with oxygen into nitrite followed by the oxidation of nitrite into nitrate. The first step is performed by ammonia-oxidizing microorganisms (e.g., Nitrosomonas and Nitrosococcus) and the second step by nitrite-oxidizing microorganisms (e.g., Nitrobacter). Anammox is a biochemical process of oxidizing ammonium (NH4+) into dinitrogen gas (N2) using nitrite as an electron acceptor. It occurs in the anammoxosome, a membrane bound compartment inside the cytoplasm, of anammox bacteria (e.g., Planctomycetes).

## Assimilatory nitrate reduction, nitrate => ammonia (module M00531, partly present)
(1) Nitrate <=> Nitrite. Nitrite + Acceptor + H2O <=> Nitrate + Reduced acceptor (R00798, EC 1.7.99.-). Catalysed by nitrate reductase / nitrite oxidoreductase, alpha subunit: QRY57_23245; nitrate reductase / nitrite oxidoreductase, beta subunit: narH (QRY57_23250); nitrate reductase gamma subunit: narI (QRY57_23260).
(2) Nitrite => Ammonia. Ammonia + 2 H2O + 6 Oxidized ferredoxin <=> Nitrite + 6 Reduced ferredoxin + 6 H+ (R00790, EC 1.7.7.1). Catalysed by ferredoxin-nitrite reductase: QRY57_08890. Alternatively: Ammonia + 3 NAD+ + 2 H2O <=> Nitrite + 3 NADH + 3 H+ (R00787, EC 1.7.1.4). Catalysed by nitrite reductase [NAD(P)H] small subunit: nirD (QRY57_02800); nitrite reductase [NAD(P)H] large subunit: nirB (QRY57_02805). Alternatively: Ammonia + 3 NADP+ + 2 H2O <=> Nitrite + 3 NADPH + 3 H+ (R00789, EC 1.7.1.4). Catalysed by nitrite reductase [NAD(P)H] small subunit: nirD; nitrite reductase [NAD(P)H] large subunit: nirB.

## Further reactions
- Nitrate => Nitrite. Nitrate + Hydroquinone <=> Nitrite + Quinone + H2O (R09497, EC 1.7.5.1). Catalysed by nitrate reductase / nitrite oxidoreductase, alpha subunit: QRY57_23245; nitrate reductase / nitrite oxidoreductase, beta subunit: narH; nitrate reductase gamma subunit: narI.
- Carbamoyl phosphate => Carbamate. ATP + Carbamate <=> ADP + Carbamoyl phosphate (R01395, EC 2.7.2.2). Catalysed by carbamate kinase: arcC (QRY57_03810).
- Ammonia => L-Glutamine. ATP + L-Glutamate + Ammonia <=> ADP + Orthophosphate + L-Glutamine (R00253, EC 6.3.1.2). Catalysed by glutamine synthetase: glnA (QRY57_18275).
- L-Glutamate <=> Ammonia. L-Glutamate + NAD+ + H2O <=> 2-Oxoglutarate + Ammonia + NADH + H+ (R00243, EC 1.4.1.2). Catalysed by glutamate dehydrogenase: QRY57_08520, gudB (QRY57_09225).
- L-Glutamate <=> Ammonia. L-Glutamate + NADP+ + H2O <=> 2-Oxoglutarate + Ammonia + NADPH + H+ (R00248, EC 1.4.1.13). Catalysed by glutamate synthase (NADPH) large chain: QRY57_04350.
- L-Glutamine => L-Glutamate. 2 L-Glutamate + NADP+ <=> L-Glutamine + 2-Oxoglutarate + NADPH + H+ (R00114, EC 1.4.1.13). Catalysed by glutamate synthase (NADPH) large chain: QRY57_04350.
- CO2 => HCO3-. HCO3- + H+ <=> CO2 + H2O (R10092, EC 4.2.1.1). Catalysed by carbonic anhydrase: QRY57_23655.
- Hydroxylamine => Ammonia. Ammonia + NAD+ + H2O <=> Hydroxylamine + NADH + H+ (R00143, EC 1.7.99.1). Catalysed by hydroxylamine reductase: hcp (QRY57_12700).
- 2-Nitropropane => Nitrite. Ethylnitronate + Oxygen + Reduced FMN <=> Acetaldehyde + Nitrite + FMN + H2O (R00025, EC 1.13.12.16). Catalysed by nitronate monooxygenase: QRY57_08620.

## Other genes on the map
- QRY57_23190: nitrate/nitrite transporter [K02575]

## Compounds on the reference map, across all species
Oxygen; CO2; Ammonia; L-Glutamate; Formate; L-Glutamine; Nitrite; Carbamoyl phosphate; Hydroxylamine; Nitrate; HCO3-; Formamide; Nitric oxide; Nitrogen; Nitrile; Nitrous oxide; Cyanate; Carbamate; Hydrazine; Nitroalkane

## Related pathways
- Arginine biosynthesis; Alanine, aspartate and glutamate metabolism; Cyanoamino acid metabolism; Glyoxylate and dicarboxylate metabolism; Methane metabolism; Other carbon fixation pathways
